A KEGG organism pathway
Organism: Streptomyces qinzhouensis (Prokaryotes > Bacteria > Actinomycetota > Streptomyces)
Derived from the reference map by orthology, which does not show that the pathway is active here.

[Reaction sequence 1]
Step 1: Acetyl-CoA <=> Acetyl phosphate. Acetyl-CoA + Orthophosphate <=> CoA + Acetyl phosphate (R00230, EC 2.3.1.8). Catalysed by phosphate acetyltransferase: FQU76_24050.
Step 2: Acetyl phosphate <=> Acetate. ATP + Acetate <=> ADP + Acetyl phosphate (R00315, EC 2.7.2.1). Catalysed by acetate kinase: FQU76_24045.

[Reaction sequence 2 (genes listed for only part of it)]
Step 1: Acetyl-CoA => Pyruvate. 2 Reduced ferredoxin + Acetyl-CoA + CO2 + 2 H+ <=> 2 Oxidized ferredoxin + Pyruvate + CoA (R01196, EC 1.2.7.11). Catalysed by 2-oxoglutarate/2-oxoacid ferredoxin oxidoreductase subunit alpha: FQU76_20340; 2-oxoglutarate/2-oxoacid ferredoxin oxidoreductase subunit beta: FQU76_20335.
Step 2: Pyruvate => Phosphoenolpyruvate. ATP + Pyruvate + Orthophosphate <=> AMP + Phosphoenolpyruvate + Diphosphate (R00206, EC 2.7.9.1). Catalysed by pyruvate, orthophosphate dikinase: FQU76_08995.
Step 3: Phosphoenolpyruvate => Oxaloacetate. Orthophosphate + Oxaloacetate <=> H2O + Phosphoenolpyruvate + CO2 (R00345, EC 4.1.1.31). Catalysed by phosphoenolpyruvate carboxylase: FQU76_12320.
Step 4: Oxaloacetate => (S)-Malate. (S)-Malate + NAD+ <=> Oxaloacetate + NADH + H+ (R00342, EC 1.1.1.37). Catalysed by malate dehydrogenase: FQU76_21265.
Step 5: (S)-Malate <=> Fumarate. (S)-Malate <=> Fumarate + H2O (R01082, EC 4.2.1.2). Catalysed by fumarate hydratase, class I: FQU76_22505; fumarate hydratase, class II: FQU76_22495.
Step 6: Fumarate <=> Succinate. Quinone + Succinate <=> Hydroquinone + Fumarate (R02164, EC 1.3.5.1). Catalysed by succinate dehydrogenase flavoprotein subunit: FQU76_21400, FQU76_22645, FQU76_31320; succinate dehydrogenase iron-sulfur subunit: FQU76_21395, FQU76_22640, FQU76_31325; succinate dehydrogenase cytochrome b subunit: sdhC (FQU76_21410), FQU76_31315; succinate dehydrogenase membrane anchor subunit: FQU76_21405.
Step 7: Succinate => Succinyl-CoA. ATP + Succinate + CoA <=> ADP + Orthophosphate + Succinyl-CoA (R00405, EC 6.2.1.5). Catalysed by succinyl-CoA synthetase alpha subunit: sucD (FQU76_21215); succinyl-CoA synthetase beta subunit: sucC (FQU76_21210).
Step 8: Succinyl-CoA => 2-Oxoglutarate. 2 Reduced ferredoxin + Succinyl-CoA + CO2 + 2 H+ <=> 2 Oxidized ferredoxin + 2-Oxoglutarate + CoA (R01197, EC 1.2.7.11, 1.2.7.3). Catalysed by 2-oxoglutarate/2-oxoacid ferredoxin oxidoreductase subunit alpha: FQU76_20340; 2-oxoglutarate/2-oxoacid ferredoxin oxidoreductase subunit beta: FQU76_20335.
Step 9: 2-Oxoglutarate => Isocitrate. Isocitrate + NADP+ <=> 2-Oxoglutarate + CO2 + NADPH + H+ (R00267, EC 1.1.1.42). Catalysed by isocitrate dehydrogenase: FQU76_02300.
Step 10: Isocitrate => cis-Aconitate. Isocitrate <=> cis-Aconitate + H2O (R01900, EC 4.2.1.3). Catalysed by aconitate hydratase A / 2-methylisocitrate dehydratase: acnA (FQU76_26910).
Step 11: cis-Aconitate => Citrate. Citrate <=> cis-Aconitate + H2O (R01325, EC 4.2.1.3). Catalysed by aconitate hydratase A / 2-methylisocitrate dehydratase: acnA.
Step 12: Citrate => (3S)-Citryl-CoA. Reaction R01322. No gene is listed for this step.
Step 13: (3S)-Citryl-CoA => Oxaloacetate + Acetyl-CoA. Reaction R00354. No gene is listed for this step.

[Further reactions]
(S)-Methylmalonyl-CoA => (R)-Methylmalonyl-CoA. (R)-Methylmalonyl-CoA <=> (S)-Methylmalonyl-CoA (R02765, EC 5.1.99.1). Catalysed by methylmalonyl-CoA/ethylmalonyl-CoA epimerase: mce (FQU76_23945).
(R)-Methylmalonyl-CoA <=> Succinyl-CoA (R00833, EC 5.4.99.2). Catalysed by methylmalonyl-CoA mutase: FQU76_01800, scpA (FQU76_01805); methylmalonyl-CoA mutase, N-terminal domain: FQU76_21455.
Acetoacetyl-CoA => Acetyl-CoA. 2 Acetyl-CoA <=> CoA + Acetoacetyl-CoA (R00238, EC 2.3.1.9). Catalysed by acetyl-CoA C-acetyltransferase: FQU76_00850, FQU76_12030, FQU76_23950, FQU76_29150.
10-Formyltetrahydrofolate => 5,10-Methenyltetrahydrofolate. 5,10-Methenyltetrahydrofolate + H2O <=> 10-Formyltetrahydrofolate + H+ (R01655, EC 3.5.4.9). Catalysed by methylenetetrahydrofolate dehydrogenase (NADP+) / methenyltetrahydrofolate cyclohydrolase: FQU76_21250.
5,10-Methenyltetrahydrofolate => 5,10-Methylenetetrahydrofolate. 5,10-Methylenetetrahydrofolate + NADP+ <=> 5,10-Methenyltetrahydrofolate + NADPH (R01220, EC 1.5.1.5). Catalysed by methylenetetrahydrofolate dehydrogenase (NADP+) / methenyltetrahydrofolate cyclohydrolase: FQU76_21250.
5,10-Methylenetetrahydrofolate => 5-Methyltetrahydrofolate. 5-Methyltetrahydrofolate + NAD+ <=> 5,10-Methylenetetrahydrofolate + NADH + H+ (R07168, EC 1.5.1.54). Catalysed by methylenetetrahydrofolate reductase (NADH): metF (FQU76_07115).
Acetate => Acetyl-CoA. ATP + Acetate + CoA <=> AMP + Diphosphate + Acetyl-CoA (R00235, EC 6.2.1.1). Catalysed by acetyl-CoA synthetase: acs (FQU76_18310), FQU76_27765.

Name of this pathway: Carbon fixation pathways in prokaryotes - Streptomyces qinzhouensis
KEGG pathway sqz00720
Class: Metabolism > Energy metabolism

[Modules complete in this genome]
Phosphate acetyltransferase-acetate kinase pathway, acetyl-CoA => acetate (M00579)
